Carbohydrate-active enzymes of one genome, by CAZy family (locus or protein name [GenBank protein]).
Glycoside Hydrolases (GH) in 56 proteins; GlycosylTransferases (GT) in 34 proteins; Polysaccharide Lyases (PL) in 2 proteins; Carbohydrate Esterases (CE) in 3 proteins; Auxiliary Activitys (AA) in 2 proteins; Carbohydrate-Binding Modules (CBM) in 20 proteins

GH1
  K9N54_22345 (AscB) [UAY44367.1]
GH2
  K9N54_13080 (EbgA) [UAY41845.1]
  K9N54_23425 [UAY44574.1]
GH3
  K9N54_02680 (NagZ) [UAY43053.1]
GH4
  K9N54_21195 [UAY45688.1]
  K9N54_14345 [UAY42058.1]
GH5
  K9N54_13045 [UAY41838.1]
GH9
  K9N54_13485 [UAY41921.1]
GH13
  K9N54_20720 [UAY45596.1]
  K9N54_00010 [UAY42552.1]
  K9N54_23845 [UAY44656.1]
  K9N54_18390 (AmyS) [UAY45154.1]
  K9N54_20830 [UAY45617.1]
  K9N54_03690 (TreC) [UAY43235.1]
  K9N54_20940 [UAY45638.1]
GH18
  K9N54_19250 [UAY45317.1]
GH18+CBM5
  K9N54_21700 [UAY44252.1]
GH19
  K9N54_08435 [UAY40990.1]
  K9N54_08930 [UAY41084.1]
  K9N54_22730 [UAY44441.1]
GH19+CBM5
  K9N54_03060 [UAY43119.1]
GH20
  K9N54_04010 [UAY43276.1]
  K9N54_13495 [UAY41923.1]
GH23
  K9N54_14215 (MltC) [UAY42053.1]
  K9N54_22975 [UAY44486.1]
  K9N54_02710 (SltY) [UAY43059.1]
  K9N54_03465 (MltF) [UAY43191.1]
  K9N54_02735 [UAY44047.1]
GH23+CBM50+CBM50+CBM50
  K9N54_12560 [UAY41746.1]
GH36
  K9N54_06035 [UAY43651.1]
GH42
  K9N54_03270 [UAY44051.1]
GH53
  K9N54_03235 (fragment) [UAY43152.1]
  K9N54_03265 [UAY43158.1]
GH63
  K9N54_21930 (YgjK) [UAY44295.1]
GH73
  K9N54_04140 (FlgJ) [UAY44055.1]
GH77
  K9N54_20845 (MalQ) [UAY45619.1]
GH92
  K9N54_23165 [UAY44524.1]
  K9N54_23160 [UAY44523.1]
  K9N54_23155 [UAY44522.1]
  K9N54_23170 [UAY44525.1]
GH94
  K9N54_13500 [UAY41924.1]
GH102
  K9N54_12925 (MltA) [UAY41816.1]
GH103
  K9N54_04540 [UAY43379.1]
GHnc
  K9N54_04670 [UAY43402.1]
  K9N54_13735 [UAY41970.1]
  K9N54_07740 [UAY43976.1]
  K9N54_25410 [UAY45821.1]
  K9N54_26400 [UAY45901.1]
  K9N54_11365 (MltG) [UAY41516.1]
  K9N54_03735 [UAY43244.1]
GT1
  K9N54_01715 [UAY42874.1]
  K9N54_01100 (fragment) [UAY42755.1]
GT2
  K9N54_07420 [UAY43915.1]
  K9N54_00915 [UAY42718.1]
  K9N54_11225 [UAY41488.1]
  K9N54_01070 [UAY42749.1]
  K9N54_01085 [UAY42752.1]
  K9N54_04615 [UAY43392.1]
  K9N54_00965 [UAY42728.1]
GT4
  K9N54_07425 [UAY43916.1]
  K9N54_00975 [UAY42730.1]
  K9N54_00910 [UAY42717.1]
  K9N54_07450 [UAY43921.1]
  K9N54_07460 [UAY43923.1]
  K9N54_19865 [UAY45433.1]
  K9N54_07455 [UAY43922.1]
  K9N54_19850 [UAY45430.1]
  K9N54_01090 [UAY42753.1]
GT5
  K9N54_05390 (GlgA) [UAY43531.1]
GT9
  K9N54_00920 [UAY42719.1]
  K9N54_00990 (WaaF) [UAY42733.1]
GT19
  K9N54_12605 (LpxB) [UAY41755.1]
GT25
  K9N54_00980 [UAY42731.1]
GT28
  K9N54_02280 (MurG) [UAY42977.1]
GT30
  K9N54_00985 (WaaA) [UAY42732.1]
GT35
  K9N54_20850 [UAY45620.1]
GT51
  K9N54_13550 (MrcB) [UAY41934.1]
  K9N54_15245 [UAY42217.1]
  K9N54_20835 (MtgA) [UAY45618.1]
GT119
  K9N54_02275 (FtsW) [UAY42976.1]
  K9N54_03740 (RodA) [UAY43245.1]
  K9N54_21520 (RodA) [UAY44217.1]
GT121
  K9N54_07440 [UAY43919.1]
GTnc
  K9N54_07435 [UAY43918.1]
PL9
  K9N54_21850 [UAY44280.1]
PL22
  K9N54_21860 [UAY44282.1]
CE4+CBM12+CBM12
  K9N54_14365 (CoD) [UAY42062.1]
CE9
  K9N54_04325 (NagA) [UAY43337.1]
CE11
  K9N54_02305 (LpxC) [UAY42982.1]
AA10+CBM5
  K9N54_21880 [UAY44286.1]
AA10+CBM73
  K9N54_20745 (GbpA) [UAY45601.1]
CBM5+CBM73
  K9N54_08075 [UAY40921.1]
CBM5+CBM73+GH18
  K9N54_12770 [UAY41787.1]
CBM5+GH18+CBM5
  K9N54_17525 [UAY44993.1]
CBM34+GH13
  K9N54_11500 (MalZ) [UAY41542.1]
CBM41+CBM48+GH13
  K9N54_20930 (PulA) [UAY45636.1]
CBM48+GH13
  K9N54_20960 (GlgX) [UAY45642.1]
  K9N54_20840 (GlgB) [UAY45726.1]
CBM50
  K9N54_16980 [UAY42497.1]
  K9N54_13860 [UAY41986.1]
CBM50+CBM50+CBM50
  K9N54_15555 [UAY42277.1]
CBM69
  K9N54_20945 [UAY45639.1]

Name of this entry: Vibrio parahaemolyticus 20-082E4.